Organism: Gopherus agassizii. Proteins placed by automatic annotation (unreviewed entries).

Sub-pathway: 5-amino-1-(5-phospho-D-ribosyl)imidazole from N(2)-formyl-N(1)-(5-phospho-D-ribosyl)glycinamide
Step 2 of 2: phosphoribosylformylglycinamidine cyclo-ligase (EC 6.3.3.1); phosphoribosylamine--glycine ligase (EC 6.3.4.13); phosphoribosylglycinamide formyltransferase 1 (EC 2.1.2.2). Genes: ENSGAGG00000000845.1 (A0A452GT18)
  2-formamido-N(1)-(5-O-phospho-beta-D-ribosyl)acetamidine + ATP = 5-amino-1-(5-phospho-beta-D-ribosyl)imidazole + ADP + phosphate + H(+) [RHEA:23032]
  5-phospho-beta-D-ribosylamine + glycine + ATP = N(1)-(5-phospho-beta-D-ribosyl)glycinamide + ADP + phosphate + H(+) [RHEA:17453]
  N(1)-(5-phospho-beta-D-ribosyl)glycinamide + (6R)-10-formyltetrahydrofolate = N(2)-formyl-N(1)-(5-phospho-beta-D-ribosyl)glycinamide + (6S)-5,6,7,8-tetrahydrofolate + H(+) [RHEA:15053]

Sub-pathway: 5-amino-1-(5-phospho-D-ribosyl)imidazole-4-carboxamide from 5-amino-1-(5-phospho-D-ribosyl)imidazole-4-carboxylate
Step 2 of 2: adenylosuccinate lyase (EC 4.3.2.2). Genes: ENSGAGG00000025195.1 (A0A452J4R3)
  N(6)-(1,2-dicarboxyethyl)-AMP = fumarate + AMP [RHEA:16853]
  (2S)-2-[5-amino-1-(5-phospho-beta-D-ribosyl)imidazole-4-carboxamido]succinate = 5-amino-1-(5-phospho-beta-D-ribosyl)imidazole-4-carboxamide + fumarate [RHEA:23920]
Step 2 of 2: adenylosuccinate lyase (EC 4.3.2.2). Genes: ENSGAGG00000025195.1 (A0A452J4N1)
  (2S)-2-[5-amino-1-(5-phospho-beta-D-ribosyl)imidazole-4-carboxamido]succinate = 5-amino-1-(5-phospho-beta-D-ribosyl)imidazole-4-carboxamide + fumarate [RHEA:23920]
  N(6)-(1,2-dicarboxyethyl)-AMP = fumarate + AMP [RHEA:16853]

Sub-pathway: N(1)-(5-phospho-D-ribosyl)glycinamide from 5-phospho-alpha-D-ribose 1-diphosphate
Step 1 of 2: amidophosphoribosyltransferase (EC 2.4.2.14). Genes: ENSGAGG00000011239.1 (A0A452HIV9)
  5-phospho-beta-D-ribosylamine + L-glutamate + diphosphate = 5-phospho-alpha-D-ribose 1-diphosphate + L-glutamine + H2O [RHEA:14905]

Not placed at a step:
Other members. Genes: ENSGAGG00000001717.1 (A0A452GKM0), ENSGAGG00000006477.1 (A0A452H1G0), ENSGAGG00000011250.1 (A0A452HIY2)

Pathway: IMP biosynthesis via de novo pathway (purine metabolism) in Gopherus agassizii.
